DUMP biosynthesis in Cryptococcus deuterogattii R265

Class: Pyrimidine metabolism. Proteins placed by automatic annotation (unreviewed entries).

Sub-pathway: dUMP from dCTP (dUTP route)
Step 2 of 2: dUTP diphosphatase (EC 3.6.1.23). Genes: CNBG_4848 (A0A095CF20)
  dUTP + H2O = dUMP + diphosphate + H(+) [RHEA:10248]
